Nicotinate and nicotinamide metabolism - Aeromonas salmonicida subsp. salmonicida A449
KEGG pathway asa00760
Organism: Aeromonas salmonicida subsp. salmonicida A449 (Prokaryotes > Bacteria > other Gammaproteobacteria > Aeromonas)
Genes are placed on KEGG's reference pathway by orthology. The organism may not use every step.
Class: Metabolism > Metabolism of cofactors and vitamins

[NAD biosynthesis, aspartate => quinolinate => NAD (module M00115, complete in this genome)]
(1) L-Aspartate => Iminoaspartate. L-Aspartate + Oxygen <=> Iminoaspartate + Hydrogen peroxide (R00481, EC 1.4.3.16). Catalysed by L-aspartate oxidase: nadB (ASA_3493).
(2) Iminoaspartate => Quinolinate. Quinolinate + 2 H2O + Orthophosphate <=> Iminoaspartate + Glycerone phosphate (R04292, EC 2.5.1.72). Catalysed by quinolinate synthase: nadA (ASA_0757).
(3) Quinolinate => Nicotinate D-ribonucleotide. Nicotinate D-ribonucleotide + Diphosphate + CO2 <=> Quinolinate + 5-Phospho-alpha-D-ribose 1-diphosphate (R03348, EC 2.4.2.19). Catalysed by nicotinate-nucleotide pyrophosphorylase (carboxylating): nadC (ASA_0415).
(4) Nicotinate D-ribonucleotide <=> Deamino-NAD+. ATP + Nicotinate D-ribonucleotide <=> Diphosphate + Deamino-NAD+ (R03005, EC 2.7.7.18). Catalysed by nicotinate-nucleotide adenylyltransferase: nadD (ASA_1065).
(5) Deamino-NAD+ => NAD+. ATP + Deamino-NAD+ + L-Glutamine + H2O <=> AMP + Diphosphate + NAD+ + L-Glutamate (R00257, EC 6.3.5.1). Catalysed by NAD+ synthase (glutamine-hydrolysing): nadE (ASA_0694).

[Further reactions]
* Succinate semialdehyde => Succinate. Succinate semialdehyde + NAD+ + H2O <=> Succinate + NADH + H+ (R00713, EC 1.2.1.16). Catalysed by succinate-semialdehyde dehydrogenase / glutarate-semialdehyde dehydrogenase: gabD (ASA_3020).
* Succinate semialdehyde => Succinate. Succinate semialdehyde + NADP+ + H2O <=> Succinate + NADPH + H+ (R00714, EC 1.2.1.16, 1.2.1.79). Catalysed by succinate-semialdehyde dehydrogenase / glutarate-semialdehyde dehydrogenase: gabD.
* Nicotinate D-ribonucleotide <=> Nicotinate. Nicotinate D-ribonucleotide + Diphosphate + ADP + Orthophosphate <=> Nicotinate + 5-Phospho-alpha-D-ribose 1-diphosphate + ATP + H2O + H+ (R01724, EC 6.3.4.21). Catalysed by nicotinate phosphoribosyltransferase: pncB (ASA_0113).
* Nicotinate D-ribonucleotide => Nicotinate D-ribonucleoside. Nicotinate D-ribonucleotide + H2O <=> Nicotinate D-ribonucleoside + Orthophosphate (R03346, EC 3.1.3.5). Catalysed by 5'-nucleotidase: ASA_1169, ASA_2369; 5'-nucleotidase: nagD (ASA_2507); 5'/3'-nucleotidase: surE (ASA_3470); 5'-nucleotidase / UDP-sugar diphosphatase: ASA_3291.
* Nicotinate D-ribonucleoside <=> Nicotinate. Nicotinate D-ribonucleoside + Orthophosphate <=> Nicotinate + alpha-D-Ribose 1-phosphate + H+ (R02295, EC 2.4.2.1). Catalysed by purine-nucleoside phosphorylase: deoD (ASA_3029), deoD (ASA_3652).
* Deamino-NAD+ => Nicotinate D-ribonucleotide. Deamino-NAD+ + H2O <=> AMP + Nicotinate D-ribonucleotide (R03004, EC 3.6.1.22, 3.6.1.9). Catalysed by NAD+ diphosphatase: nudC (ASA_0768); nucleoside triphosphate diphosphatase: mazG (ASA_3477).
* Nicotinamide => Nicotinate. Nicotinamide + H2O <=> Nicotinate + Ammonia (R01268, EC 3.5.1.19). Catalysed by nicotinamidase/pyrazinamidase: pncA (ASA_0114).
* NAD+ => Nicotinamide D-ribonucleotide. NAD+ + H2O <=> AMP + Nicotinamide D-ribonucleotide (R00103, EC 3.6.1.22, 3.6.1.9). Catalysed by NAD+ diphosphatase: nudC; nucleoside triphosphate diphosphatase: mazG.
* Nicotinamide D-ribonucleotide <=> NAD+. ATP + Nicotinamide D-ribonucleotide <=> Diphosphate + NAD+ (R00137, EC 2.7.7.18). Catalysed by nicotinate-nucleotide adenylyltransferase: nadD.
* NAD+ => NADP+. ATP + NAD+ <=> ADP + NADP+ (R00104, EC 2.7.1.23). Catalysed by NAD+ kinase: ASA_2998.
* NAD+ => Nicotinamide. NAD+ + Histone N6-acetyl-L-lysine + H2O <=> Nicotinamide + Histone-L-lysine + O-Acetyl-ADP-ribose + H+ (R10633, EC 2.3.1.286). Catalysed by NAD-dependent protein deacetylase/lipoamidase: cobB (ASA_1963).
* NAD+ => Nicotinamide. NAD+ + Protein N6-acetyl-L-lysine + H2O <=> Nicotinamide + Protein lysine + O-Acetyl-ADP-ribose + H+ (R10634, EC 2.3.1.286). Catalysed by NAD-dependent protein deacetylase/lipoamidase: cobB.
* NAD+ <=> NADP+. NADPH + NAD+ + H+ <=> NADP+ + NADH + H+ (R13176, EC 7.1.1.1). Catalysed by proton-translocating NAD(P)+ transhydrogenase subunit alpha: pntA (ASA_0236); proton-translocating NAD(P)+ transhydrogenase subunit beta: pntB (ASA_0237).
* Nicotinamide D-ribonucleotide => Nicotinate D-ribonucleotide. Nicotinamide D-ribonucleotide + H2O <=> Nicotinate D-ribonucleotide + Ammonia (R02322, EC 3.5.1.42). Catalysed by nicotinamide-nucleotide amidase: ASA_3808.
* Nicotinamide D-ribonucleotide => Nicotinamide-beta-riboside. Nicotinamide D-ribonucleotide + H2O <=> Nicotinamide-beta-riboside + Orthophosphate (R02323, EC 3.1.3.5). Catalysed by 5'-nucleotidase: ASA_1169, ASA_2369; 5'-nucleotidase: nagD; 5'/3'-nucleotidase: surE; 5'-nucleotidase / UDP-sugar diphosphatase: ASA_3291.
* Nicotinamide-beta-riboside <=> Nicotinamide. Nicotinamide-beta-riboside + Orthophosphate <=> Nicotinamide + alpha-D-Ribose 1-phosphate (R02294, EC 2.4.2.1). Catalysed by purine-nucleoside phosphorylase: deoD.

[Modules complete in this genome]
* NAD biosynthesis, aspartate => quinolinate => NAD (M00115)
